# Inositol phosphate metabolism - Octadecabacter sp. SW4
KEGG pathway oct00562
Organism: Octadecabacter sp. SW4 (Prokaryotes > Bacteria > Alphaproteobacteria > Octadecabacter)
The steps and any description are KEGG's general ones. This genome's genes are matched to them by orthology.
Class: Metabolism > Carbohydrate metabolism

Reactions:
- 1D-myo-Inositol 3-phosphate => myo-Inositol. 1D-myo-Inositol 3-phosphate + H2O <=> myo-Inositol + Orthophosphate (R01187, EC 3.1.3.25). Catalysed by myo-inositol-1(or 4)-monophosphatase: FTO60_15385, FTO60_11540.
- Inositol 1-phosphate => myo-Inositol. Inositol 1-phosphate + H2O <=> myo-Inositol + Orthophosphate (R01185, EC 3.1.3.25). Catalysed by myo-inositol-1(or 4)-monophosphatase: FTO60_15385, FTO60_11540.
- myo-Inositol <=> 2,4,6/3,5-Pentahydroxycyclohexanone. myo-Inositol + NAD+ <=> 2,4,6/3,5-Pentahydroxycyclohexanone + NADH + H+ (R01183, EC 1.1.1.18). Catalysed by myo-inositol 2-dehydrogenase / D-chiro-inositol 1-dehydrogenase: iolG (FTO60_03040), FTO60_03165.
- 2,4,6/3,5-Pentahydroxycyclohexanone <=> 3D-3,5/4-Trihydroxycyclohexane-1,2-dione. 2,4,6/3,5-Pentahydroxycyclohexanone <=> 3D-3,5/4-Trihydroxycyclohexane-1,2-dione + H2O (R02782, EC 4.2.1.44). Catalysed by inosose dehydratase: FTO60_03075.
- 3D-3,5/4-Trihydroxycyclohexane-1,2-dione => 5-Deoxy-D-glucuronate. 3D-3,5/4-Trihydroxycyclohexane-1,2-dione + H2O <=> 5-Deoxy-D-glucuronate (R08603, EC 3.7.1.22). Catalysed by 3D-(3,5/4)-trihydroxycyclohexane-1,2-dione acylhydrolase (decyclizing): iolD (FTO60_03065).
- 5-Deoxy-D-glucuronate <=> 2-Deoxy-5-keto-D-gluconic acid (R08503, EC 5.3.1.30). Catalysed by 5-deoxy-glucuronate isomerase: FTO60_03050.
- 2-Deoxy-5-keto-D-gluconic acid => 2-Deoxy-5-keto-D-gluconic acid 6-phosphate. 2-Deoxy-5-keto-D-gluconic acid + ATP <=> 2-Deoxy-5-keto-D-gluconic acid 6-phosphate + ADP (R05661, EC 2.7.1.92). Catalysed by 5-dehydro-2-deoxygluconokinase: iolC (FTO60_03055).
- 3-Oxopropanoate => Acetyl-CoA. 3-Oxopropanoate + CoA + NAD+ <=> Acetyl-CoA + CO2 + NADH + H+ (R00705, EC 1.2.1.18, 1.2.1.27). Catalysed by malonate-semialdehyde dehydrogenase (acetylating) / methylmalonate-semialdehyde dehydrogenase: FTO60_08625.
- 3-Oxopropanoate => Acetyl-CoA. 3-Oxopropanoate + CoA + NADP+ <=> Acetyl-CoA + CO2 + NADPH + H+ (R00706, EC 1.2.1.18). Catalysed by malonate-semialdehyde dehydrogenase (acetylating) / methylmalonate-semialdehyde dehydrogenase: FTO60_08625.
- Glycerone phosphate => D-Glyceraldehyde 3-phosphate. D-Glyceraldehyde 3-phosphate <=> Glycerone phosphate (R01015, EC 5.3.1.1). Catalysed by triosephosphate isomerase (TIM): FTO60_06420.
- myo-Inositol 4-phosphate => myo-Inositol. myo-Inositol 4-phosphate + H2O <=> myo-Inositol + Orthophosphate (R01186, EC 3.1.3.25). Catalysed by myo-inositol-1(or 4)-monophosphatase: FTO60_15385, FTO60_11540.
- 1D-chiro-Inositol <=> 1-Keto-D-chiro-inositol. 1D-chiro-Inositol + NAD+ <=> 1-Keto-D-chiro-inositol + NADH + H+ (R09951, EC 1.1.1.369). Catalysed by myo-inositol 2-dehydrogenase / D-chiro-inositol 1-dehydrogenase: iolG, FTO60_03165.
